Pathway: Starch and sucrose metabolism - Auricularia subglabra
KEGG pathway adl00500
Organism: Auricularia subglabra (Eukaryotes > Fungi > Basidiomycetes > Agaricomycetes)
The steps and any description are KEGG's general ones. This genome's genes are matched to them by orthology.
Class: Metabolism > Carbohydrate metabolism

Glycogen biosynthesis, glucose-1P => glycogen/starch (module M00854, complete in this genome)
(1) D-Glucose 1-phosphate => UDP-glucose. UTP + D-Glucose 1-phosphate <=> Diphosphate + UDP-glucose (R00289, EC 2.7.7.9). Catalysed by UTP--glucose-1-phosphate uridylyltransferase: AURDEDRAFT_116771, AURDEDRAFT_131801.
(2) UDP-glucose => Amylose. UDP-glucose + Amylose <=> UDP + Amylose (R00292, EC 2.4.1.11). Catalysed by glycogen synthase: AURDEDRAFT_92025; glycogenin: AURDEDRAFT_107049, AURDEDRAFT_111495.
(3) From the substrate of step 1: D-Glucose 1-phosphate => ADP-glucose. Reaction R00948. No gene is listed for this step.
(4) ADP-glucose => Amylose. Reaction R02421. No gene is listed for this step.
(5) Amylose <=> Starch (R02110, EC 2.4.1.18). Catalysed by 1,4-alpha-glucan branching enzyme: AURDEDRAFT_110544.

Glycogen degradation, glycogen => glucose-6P (module M00855, complete in this genome)
(1) Starch => D-Glucose 1-phosphate. Starch + Orthophosphate <=> Amylose + D-Glucose 1-phosphate (R02111, EC 2.4.1.1). Catalysed by glycogen phosphorylase: AURDEDRAFT_152442; glycogen debranching enzyme: AURDEDRAFT_86126.
(2) D-Glucose 1-phosphate <=> D-Glucose 6-phosphate (R08639, EC 5.4.2.2). Catalysed by phosphoglucomutase: AURDEDRAFT_105903.

Further reactions
- D-Glucose => D-Glucose 6-phosphate. ATP + D-Glucose <=> ADP + D-Glucose 6-phosphate (R00299, EC 2.7.1.1). Catalysed by hexokinase: AURDEDRAFT_110610, AURDEDRAFT_90981.
- alpha,alpha-Trehalose => D-Glucose. alpha,alpha-Trehalose + H2O <=> 2 D-Glucose (R00010, EC 3.2.1.28). Catalysed by alpha,alpha-trehalase: AURDEDRAFT_110088, AURDEDRAFT_154366, AURDEDRAFT_183016.
- D-Glucose 6-phosphate <=> D-Fructose 6-phosphate (R00771, EC 5.3.1.9). Catalysed by glucose-6-phosphate isomerase: AURDEDRAFT_110258.
- UDP-glucose + D-Glucose 6-phosphate => alpha,alpha'-Trehalose 6-phosphate. UDP-glucose + alpha-D-Glucose 6-phosphate <=> UDP + alpha,alpha'-Trehalose 6-phosphate (R02737, EC 2.4.1.15). Catalysed by trehalose 6-phosphate synthase: AURDEDRAFT_50399; trehalose 6-phosphate synthase/phosphatase: AURDEDRAFT_111791.
- alpha,alpha'-Trehalose 6-phosphate => alpha,alpha-Trehalose. alpha,alpha'-Trehalose 6-phosphate + H2O <=> alpha,alpha-Trehalose + Orthophosphate (R02778, EC 3.1.3.12). Catalysed by trehalose 6-phosphate synthase/phosphatase: AURDEDRAFT_111791.
- Cellulose => Cellobiose. Cellulose + H2O <=> Cellulose + Cellobiose (R02886, EC 3.2.1.91). Catalysed by cellulose 1,4-beta-cellobiosidase: AURDEDRAFT_155920, AURDEDRAFT_199577, AURDEDRAFT_199579, AURDEDRAFT_199638, AURDEDRAFT_54488, AURDEDRAFT_86603; cellulose 1,4-beta-cellobiosidase: AURDEDRAFT_148975, AURDEDRAFT_170373.
- Cellobiose => D-Glucose. Cellobiose + H2O <=> 2 D-Glucose (R00306, EC 3.2.1.21). Catalysed by beta-glucosidase: AURDEDRAFT_108833, AURDEDRAFT_116002, AURDEDRAFT_140808, AURDEDRAFT_199589, AURDEDRAFT_62469, AURDEDRAFT_92145.
- Cellulose => Cellodextrin. Cellulose + H2O <=> Cellulose + Cellodextrin (R11307, EC 3.2.1.4). Catalysed by endoglucanase: AURDEDRAFT_124125, AURDEDRAFT_138514, AURDEDRAFT_150400, AURDEDRAFT_153595, AURDEDRAFT_186273, AURDEDRAFT_65737.
- Cellodextrin => Cellobiose + D-Glucose. Cellodextrin + (n-2) H2O <=> (n-2) D-Glucose + Cellobiose (R02887, EC 3.2.1.21). Catalysed by beta-glucosidase: AURDEDRAFT_108833, AURDEDRAFT_116002, AURDEDRAFT_140808, AURDEDRAFT_199589, AURDEDRAFT_62469, AURDEDRAFT_92145.
- Cellodextrin <=> Cellobiose (R11308, EC 3.2.1.4, 3.2.1.91). Catalysed by endoglucanase: AURDEDRAFT_124125, AURDEDRAFT_138514, AURDEDRAFT_150400, AURDEDRAFT_153595, AURDEDRAFT_186273, AURDEDRAFT_65737; cellulose 1,4-beta-cellobiosidase: AURDEDRAFT_155920, AURDEDRAFT_199577, AURDEDRAFT_199579, AURDEDRAFT_199638, AURDEDRAFT_54488, AURDEDRAFT_86603; cellulose 1,4-beta-cellobiosidase: AURDEDRAFT_148975, AURDEDRAFT_170373.
- Starch => D-Glucose. Starch + H2O <=> D-Glucose + Starch (R01790, EC 3.2.1.3). Catalysed by glucoamylase: AURDEDRAFT_112485.
- Starch <=> Dextrin + Maltose (R02112, EC 3.2.1.1). Catalysed by alpha-amylase: AURDEDRAFT_134103, AURDEDRAFT_53682, AURDEDRAFT_60328.
- Maltose => D-Glucose. Maltose + H2O <=> 2 D-Glucose (R00028, EC 3.2.1.20). Catalysed by alpha-glucosidase: AURDEDRAFT_109817, AURDEDRAFT_134714, AURDEDRAFT_135087, AURDEDRAFT_166092, AURDEDRAFT_187910, AURDEDRAFT_61187, AURDEDRAFT_61870.
- Dextrin => D-Glucose. Dextrin + H2O <=> D-Glucose + Dextrin (R01791, EC 3.2.1.3). Catalysed by glucoamylase: AURDEDRAFT_112485.
- Maltodextrin => Maltose. Maltodextrin + H2O <=> Maltose (R11262, EC 3.2.1.1). Catalysed by alpha-amylase: AURDEDRAFT_134103, AURDEDRAFT_53682, AURDEDRAFT_60328.
- Sucrose => D-Glucose + D-Fructose. Sucrose + H2O <=> D-Fructose + D-Glucose (R00801, EC 3.2.1.20, 3.2.1.26). Catalysed by alpha-glucosidase: AURDEDRAFT_109817, AURDEDRAFT_134714, AURDEDRAFT_135087, AURDEDRAFT_166092, AURDEDRAFT_187910, AURDEDRAFT_61187, AURDEDRAFT_61870; beta-fructofuranosidase: AURDEDRAFT_50894, AURDEDRAFT_63786.
- D-Fructose => D-Fructose 6-phosphate. ATP + D-Fructose <=> ADP + D-Fructose 6-phosphate (R00760, EC 2.7.1.1). Catalysed by hexokinase: AURDEDRAFT_110610, AURDEDRAFT_90981.
- Sucrose 6-phosphate => D-Fructose + D-Glucose 6-phosphate. Sucrose 6-phosphate + H2O <=> D-Fructose + D-Glucose 6-phosphate (R03921, EC 3.2.1.26). Catalysed by beta-fructofuranosidase: AURDEDRAFT_50894, AURDEDRAFT_63786.
- UDP-glucose => 1,3-beta-D-Glucan. UDP-glucose + 1,3-beta-D-Glucan <=> UDP + 1,3-beta-D-Glucan (R03118, EC 2.4.1.34). Catalysed by 1,3-beta-glucan synthase: AURDEDRAFT_102560, AURDEDRAFT_113411.
- 1,3-beta-D-Glucan => D-Glucose. 1,3-beta-D-Glucan + H2O <=> D-Glucose + 1,3-beta-D-Glucan (R00308, EC 3.2.1.58). Catalysed by glucan 1,3-beta-glucosidase: AURDEDRAFT_110971, AURDEDRAFT_112682, AURDEDRAFT_113571, AURDEDRAFT_114692, AURDEDRAFT_115829, AURDEDRAFT_116009, AURDEDRAFT_116322, AURDEDRAFT_116364, AURDEDRAFT_139691, AURDEDRAFT_164951, AURDEDRAFT_56444, AURDEDRAFT_56683, AURDEDRAFT_63936, AURDEDRAFT_83631, AURDEDRAFT_91378, AURDEDRAFT_91859, AURDEDRAFT_94464, AURDEDRAFT_99437.
- beta-D-Glucoside => D-Glucose. beta-D-Glucoside + H2O <=> D-Glucose + ROH (R03527, EC 3.2.1.21). Catalysed by beta-glucosidase: AURDEDRAFT_108833, AURDEDRAFT_116002, AURDEDRAFT_140808, AURDEDRAFT_199589, AURDEDRAFT_62469, AURDEDRAFT_92145.

Other genes on the map
- AURDEDRAFT_104625: hypothetical protein [K22337]

Compounds on the reference map, across all species
UDP-glucose; D-Glucose; D-Fructose 6-phosphate; Sucrose; D-Glucose 6-phosphate; D-Fructose; D-Glucose 1-phosphate; Cellobiose; Maltose; Isomaltose; Starch; Dextran; GDP-glucose; ADP-glucose; CDP-glucose; beta-D-Glucose 1-phosphate; alpha,alpha'-Trehalose 6-phosphate; Amylose; Dextrin; Cellulose; beta-D-Glucoside; 1,3-beta-D-Glucan; Cyclomaltodextrin; alpha,alpha-Trehalose; alpha-D-Glucose 1,6-bisphosphate; Levanbiose; Cellodextrin; Maltodextrin; Sucrose 6'-phosphate; Maltose 6'-phosphate; (2,1-beta-D-Fructosyl)n; 6-Phospho-beta-D-glucosyl-(1,4)-D-glucose; 3-Ketosucrose; Levan; 1-alpha-D-[(1->4)-alpha-D-Glucosyl](n-1)-alpha-D-glucopyranoside; Sucrose 6-phosphate; alpha-Maltose 1-phosphate

Modules complete in this genome
- Glycogen degradation, glycogen => glucose-6P (M00855)
- Glycogen biosynthesis, glucose-1P => glycogen/starch (M00854)

Related pathways
- Glycolysis / Gluconeogenesis; Amino sugar and nucleotide sugar metabolism
